Organism: Sulfidibacter corallicola. Proteins placed by automatic annotation (unreviewed entries).

Other members. Genes: J3U87_04995 (A0A8A4TQX0)

Pathway: Fe-Mo cofactor biosynthesis (cofactor biosynthesis) in Sulfidibacter corallicola.
